Clusters of the STRING functional association network
Organism: Gossypium raimondii
Each line gives the genes, then the name.

A0A0D2QZ32, A0A0D2S2S5, A0A0D2S9W3, A0A0D2U7X8, A0A0D2VG41, A0A0D2VK12 -> Mixed, incl. Transcription factor IBH1-like, bHLH domain, and Sulfation
A0A0D2NNU7, A0A0D2NQG2, A0A0D2QG90, A0A0D2RTB4, A0A0D2S9A1 -> Mixed, incl. Transport of virus in multicellular host, and BURP domain
A0A0D2QHG7, A0A0D2QW71, A0A0D2RC55, A0A0D2THA6, A0A0D2TM49, A0A0D2UDV8 -> Mixed, incl. Wall-associated receptor kinase C-terminal, and Plant protein of unknown function
A0A0D2PBF0, A0A0D2PKG4, A0A0D2Q480, A0A0D2SH27, A0A0D2SIM5 -> Mixed, incl. Domain of unknown function DUF4408, and Wall-associated receptor kinase C-terminal
A0A0D2PGD9, A0A0D2RCD2, A0A0D2SVP2, A0A0D2U285, A0A0D2URJ2, A0A0D2USB6, A0A0D2W5M0 -> Mixed, incl. SMN complex, and WPP domain-interacting tail-anchored protein
A0A0D2NJJ5, A0A0D2NRL6, A0A0D2PN95, A0A0D2QGG3, A0A0D2S999, A0A0D2S9D4, A0A0D2VGB7 -> Mixed, incl. LURP-one-related, and Domain in FBox and BRCT domain containing plant proteins
A0A0D2RPJ7, A0A0D2RVU9, A0A0D2S8U8, A0A0D2TLD0, A0A0D2UQ05 -> Mitochondrial RNA 3-end processing
A0A0D2PBZ9, A0A0D2QZH3, A0A0D2RVC6, A0A0D2SF42, A0A0D2SLF4, A0A0D2TAS8 -> Mixed, incl. Protein of unknown function, DUF573, and Trihelix transcription factor ASIL1/2-like
A0A0D2LXC1, A0A0D2MR72, A0A0D2MRH1, A0A0D2N5Q5, A0A0D2NJN0, A0A0D2NT00, A0A0D2P4Y2, A0A0D2PBB2, A0A0D2PBN5, A0A0D2PWI3, A0A0D2Q3Q2, A0A0D2QBT8, A0A0D2QKG0, A0A0D2QW64, A0A0D2R6H6, A0A0D2RQL8, A0A0D2RQZ7, A0A0D2RVY0, A0A0D2RYJ2, A0A0D2S073, A0A0D2SJZ7, A0A0D2T5R7, A0A0D2TDK2, A0A0D2TWL2, A0A0D2UTL8, A0A0D2UZC4, B456_N011900, B456_N0136002, A0A0D2VQ71, A0A0D2W818, B456_N012300 -> Mixed, incl. Hydrophobic seed protein domain, and Wound-induced protein
A0A0D2MR72, A0A0D2MRH1, A0A0D2N5Q5, A0A0D2NJN0, A0A0D2NT00, A0A0D2P4Y2, A0A0D2Q3Q2, A0A0D2QBT8, A0A0D2QW64, A0A0D2RQZ7, A0A0D2RVY0, A0A0D2RYJ2, A0A0D2S073, A0A0D2SJZ7, A0A0D2T5R7, A0A0D2TWL2, A0A0D2W818 -> Mixed, incl. Hydrophobic seed protein domain, and Protein of unknown function DUF1138
A0A0D2MR72, A0A0D2MRH1, A0A0D2N5Q5, A0A0D2NT00, A0A0D2QW64, A0A0D2RQZ7, A0A0D2RVY0, A0A0D2S073, A0A0D2SJZ7, A0A0D2T5R7, A0A0D2TWL2, A0A0D2W818 -> Mixed, incl. Hydrophobic seed protein domain, and Protein of unknown function DUF1138
A0A0D2MR72, A0A0D2N5Q5, A0A0D2RQZ7, A0A0D2S073, A0A0D2T5R7, A0A0D2W818 -> Mixed, incl. Hydrophobic seed protein domain, and Wound-induced protein
A0A0D2NJN0, A0A0D2P4Y2, A0A0D2Q3Q2, A0A0D2QBT8, A0A0D2RYJ2 -> Mixed, incl. Cell junction assembly, and S-locus-specific glycoprotein/EP1
A0A0D2LXC1, A0A0D2PBB2, A0A0D2PBN5, A0A0D2PWI3, A0A0D2R6H6, A0A0D2RQL8, A0A0D2TDK2, A0A0D2UTL8, B456_N011900, B456_N0136002, A0A0D2VQ71, B456_N012300 -> Mixed, incl. Wound-induced protein, and External side of plasma membrane
A0A0D2LXC1, A0A0D2PBB2, A0A0D2PBN5, A0A0D2PWI3, A0A0D2RQL8, A0A0D2UTL8, B456_N012300 -> Mixed, incl. External side of plasma membrane, and Wound-induced protein
A0A0D2R6H6, A0A0D2TDK2, B456_N011900, B456_N0136002, A0A0D2VQ71 -> Mixed, incl. Wound-induced protein, and Hydrophobic seed protein domain
A0A0D2MP06, A0A0D2NBX0, A0A0D2P3W6, A0A0D2PNM6, A0A0D2Q8Z2, A0A0D2Q959, A0A0D2QE80, A0A0D2QNG2, A0A0D2RDU7, A0A0D2RHC1, A0A0D2RLJ3, A0A0D2RTK0, A0A0D2S0U8, A0A0D2SH59, A0A0D2SIF1, A0A0D2SJB6, A0A0D2T5D5, A0A0D2THV3, A0A0D2TL02, A0A0D2TN22, A0A0D2TSV1, A0A0D2TTI2, A0A0D2U4V2, A0A0D2UC15, A0A0D2VDL7 -> Mixed, incl. Protein ROH1-like, and Mitochondrial ATP synthase subunit
A0A0D2MP06, A0A0D2NBX0, A0A0D2P3W6, A0A0D2Q8Z2, A0A0D2QE80, A0A0D2RDU7, A0A0D2RLJ3, A0A0D2S0U8, A0A0D2SIF1, A0A0D2SJB6, A0A0D2TL02, A0A0D2VDL7 -> Mixed, incl. Mitochondrial ATP synthase subunit, and Regulation of respiratory gaseous exchange
A0A0D2MP06, A0A0D2Q8Z2, A0A0D2QE80, A0A0D2S0U8, A0A0D2SJB6, A0A0D2TL02, A0A0D2VDL7 -> Mixed, incl. Mitochondrial ATP synthase subunit, and Protein ROH1-like
A0A0D2NBX0, A0A0D2P3W6, A0A0D2RDU7, A0A0D2RLJ3, A0A0D2SIF1 -> Mixed, incl. Mitochondrial ATP synthase subunit, and Regulation of respiratory gaseous exchange
A0A0D2LZB7, A0A0D2MB90, A0A0D2N5S5, A0A0D2NEQ9, A0A0D2NHU1, A0A0D2P0U5, A0A0D2PD27, A0A0D2PHI2, Rpl16-2, A0A0D2PUU2, A0A0D2Q067, A0A0D2Q258, A0A0D2Q285, A0A0D2Q687, A0A0D2QFQ8, A0A0D2QGD8, A0A0D2QKB0, A0A0D2QL50, A0A0D2QNE9, A0A0D2QPE3, A0A0D2QRC0, A0A0D2QSC3, A0A0D2QSZ8, A0A0D2R9H6, A0A0D2RBZ1, A0A0D2RCS9, A0A0D2RE68, A0A0D2RKF1, A0A0D2RM23, A0A0D2RWR7, A0A0D2S1Q2, A0A0D2S527, A0A0D2SZ05, A0A0D2T3P6, A0A0D2TIB3, A0A0D2TNI7, A0A0D2TPP0, A0A0D2TUB8, A0A0D2U1K6, A0A0D2U2W1, A0A0D2UJ24, A0A0D2VIF1, A0A0D2W7U5, TFL1a, rpl32 -> Mixed, incl. Mitochondrial ribosome, and 30S ribosomal protein
A0A0D2PNM6, A0A0D2Q959, A0A0D2RHC1, A0A0D2RTK0, A0A0D2SH59, A0A0D2THV3, A0A0D2TSV1, A0A0D2TTI2, A0A0D2U4V2, A0A0D2UC15 -> Mixed, incl. Protein ROH1-like, and Pentatricopeptide repeat-containing protein EMB1417-like
A0A0D2PNM6, A0A0D2THV3, A0A0D2TSV1, A0A0D2TTI2, A0A0D2UC15 -> Mixed, incl. Protein ROH1-like, and Pentatricopeptide repeat-containing protein EMB1417-like
A0A0D2LZB7, A0A0D2MB90, A0A0D2N5S5, A0A0D2NEQ9, A0A0D2NHU1, A0A0D2P0U5, A0A0D2PHI2, Rpl16-2, A0A0D2PUU2, A0A0D2Q067, A0A0D2Q258, A0A0D2Q285, A0A0D2QFQ8, A0A0D2QGD8, A0A0D2QKB0, A0A0D2QL50, A0A0D2QNE9, A0A0D2QRC0, A0A0D2QSC3, A0A0D2QSZ8, A0A0D2R9H6, A0A0D2RBZ1, A0A0D2RCS9, A0A0D2RE68, A0A0D2RKF1, A0A0D2RM23, A0A0D2RWR7, A0A0D2S1Q2, A0A0D2S527, A0A0D2SZ05, A0A0D2T3P6, A0A0D2TIB3, A0A0D2TNI7, A0A0D2TPP0, A0A0D2TUB8, A0A0D2U1K6, A0A0D2UJ24, A0A0D2VIF1, A0A0D2W7U5, rpl32 -> Mixed, incl. Mitochondrial ribosome, and 30S ribosomal protein
A0A0D2N8R2, A0A0D2Q2T2, A0A0D2RD18, A0A0D2TDZ0, LTP2, A0A0D2V5F1 -> Mixed, incl. Exine, and Protein NDR1-like
A0A0D2MNC1, A0A0D2N753, A0A0D2PF34, A0A0D2PKP0, A0A0D2PPP6, A0A0D2PRR9, A0A0D2PSR0, A0A0D2QQA0, A0A0D2QSG2, A0A0D2QW03, A0A0D2QZU9, A0A0D2R4N7, A0A0D2R6V3, A0A0D2RDE5, A0A0D2REL3, A0A0D2RPN3, A0A0D2RT08, A0A0D2RUN0, A0A0D2RUV3, A0A0D2S415, A0A0D2S958, A0A0D2SFA6, A0A0D2SPT4, A0A0D2SQF5, A0A0D2SYG7, A0A0D2T7V4, A0A0D2T802, A0A0D2TJT6, A0A0D2TUD9, A0A0D2U1F2, A0A0D2UTF1, A0A0D2UY00, A0A0D2V0E7, A0A0D2VAU5, A0A0D2VH67, A0A0D2VPW7, A0A0D2VRT1, A0A0D2WA05 -> Mostly uncharacterized, incl. Transmembrane protein At5g59350-like, and Regulation of proton transport
A0A0D2MNC1, A0A0D2N753, A0A0D2PPP6, A0A0D2PRR9, A0A0D2PSR0, A0A0D2QSG2, A0A0D2QW03, A0A0D2QZU9, A0A0D2R6V3, A0A0D2RDE5, A0A0D2RT08, A0A0D2RUN0, A0A0D2S958, A0A0D2SFA6, A0A0D2T802, A0A0D2TJT6, A0A0D2U1F2, A0A0D2V0E7, A0A0D2VAU5, A0A0D2VH67, A0A0D2VPW7, A0A0D2VRT1 -> Mixed, incl. Regulation of proton transport, and Transmembrane protein At5g59350-like
A0A0D2PPP6, A0A0D2PSR0, A0A0D2QW03, A0A0D2QZU9, A0A0D2R6V3, A0A0D2RDE5, A0A0D2RT08, A0A0D2RUN0, A0A0D2S958, A0A0D2SFA6, A0A0D2T802, A0A0D2TJT6, A0A0D2U1F2, A0A0D2VAU5, A0A0D2VH67, A0A0D2VPW7, A0A0D2VRT1 -> Mixed, incl. Regulation of proton transport, and Protein BIC
A0A0D2PPP6, A0A0D2PSR0, A0A0D2QW03, A0A0D2QZU9, A0A0D2RDE5, A0A0D2RT08, A0A0D2T802, A0A0D2TJT6, A0A0D2U1F2, A0A0D2VAU5, A0A0D2VPW7 -> Mostly uncharacterized, incl. Protein BIC, and At1g76070-like
A0A0D2PPP6, A0A0D2PSR0, A0A0D2RT08, A0A0D2T802, A0A0D2U1F2, A0A0D2VPW7 -> Mixed, incl. At1g76070-like, and Regulation of proton transport
A0A0D2LZB7, A0A0D2MB90, A0A0D2N5S5, A0A0D2NEQ9, A0A0D2NHU1, A0A0D2P0U5, A0A0D2PHI2, Rpl16-2, A0A0D2Q067, A0A0D2Q258, A0A0D2Q285, A0A0D2QFQ8, A0A0D2QGD8, A0A0D2QKB0, A0A0D2QL50, A0A0D2QNE9, A0A0D2QRC0, A0A0D2QSC3, A0A0D2QSZ8, A0A0D2R9H6, A0A0D2RBZ1, A0A0D2RCS9, A0A0D2RE68, A0A0D2RWR7, A0A0D2S1Q2, A0A0D2S527, A0A0D2SZ05, A0A0D2T3P6, A0A0D2TIB3, A0A0D2TPP0, A0A0D2TUB8, A0A0D2U1K6, A0A0D2UJ24, A0A0D2VIF1, A0A0D2W7U5 -> Mixed, incl. Mitochondrial ribosome, and 30S ribosomal protein
A0A0D2QW03, A0A0D2QZU9, A0A0D2RDE5, A0A0D2TJT6, A0A0D2VAU5 -> Mixed, incl. Protein BIC, and Protein BREVIS RADIX-like
A0A0D2R6V3, A0A0D2RUN0, A0A0D2S958, A0A0D2SFA6, A0A0D2VH67, A0A0D2VRT1 -> Mixed, incl. Regulation of proton transport, and GAGA-binding transcriptional activator
A0A0D2PF34, A0A0D2PKP0, A0A0D2QQA0, A0A0D2R4N7, A0A0D2REL3, A0A0D2RPN3, A0A0D2RUV3, A0A0D2S415, A0A0D2SPT4, A0A0D2SQF5, A0A0D2SYG7, A0A0D2T7V4, A0A0D2TUD9, A0A0D2UTF1, A0A0D2UY00, A0A0D2WA05 -> Mostly uncharacterized, incl. Phosphatidylserine binding, and Membrane-associated kinase regulator 2/5
A0A0D2PF34, A0A0D2PKP0, A0A0D2QQA0, A0A0D2R4N7, A0A0D2REL3, A0A0D2RPN3, A0A0D2RUV3, A0A0D2SYG7, A0A0D2TUD9, A0A0D2UTF1, A0A0D2WA05 -> Mostly uncharacterized, incl. Membrane-associated kinase regulator 2/5, and Xylanase inhibitor I-like
A0A0D2PF34, A0A0D2QQA0, A0A0D2R4N7, A0A0D2RUV3, A0A0D2TUD9 -> Mixed, incl. Membrane-associated kinase regulator 2/5, and Xylanase inhibitor I-like
A0A0D2LZB7, A0A0D2MB90, A0A0D2NEQ9, A0A0D2NHU1, A0A0D2P0U5, A0A0D2PHI2, Rpl16-2, A0A0D2Q067, A0A0D2Q258, A0A0D2QFQ8, A0A0D2QGD8, A0A0D2QKB0, A0A0D2QNE9, A0A0D2QRC0, A0A0D2QSC3, A0A0D2QSZ8, A0A0D2RBZ1, A0A0D2RCS9, A0A0D2RE68, A0A0D2S1Q2, A0A0D2S527, A0A0D2SZ05, A0A0D2T3P6, A0A0D2TIB3, A0A0D2TPP0, A0A0D2TUB8, A0A0D2U1K6, A0A0D2UJ24, A0A0D2VIF1, A0A0D2W7U5 -> Mixed, incl. Mitochondrial ribosome, and Ribosomal protein L24
A0A0D2LWF7, A0A0D2LYM0, A0A0D2MK02, A0A0D2PFS5, A0A0D2PJL0, A0A0D2PTY6, A0A0D2PVG2, A0A0D2QIZ7, A0A0D2QMN0, A0A0D2QRH0, A0A0D2R1K0, A0A0D2R6W6, A0A0D2RHT6, A0A0D2S7J2, A0A0D2SFT8, A0A0D2ST55, A0A0D2T0D8, A0A0D2TAW8, A0A0D2TSS5, A0A0D2TUD2, A0A0D2U297, A0A0D2UFL9, A0A0D2UHS9, A0A0D2UXP8, A0A0D2V215, A0A0D2V570, A0A0D2V864, A0A0D2VXW0, A0A0D2W202, B456_N025800 -> Mostly uncharacterized, incl. IRK-interacting protein-like, and Ino80 complex
A0A0D2LWF7, A0A0D2LYM0, A0A0D2MK02, A0A0D2PFS5, A0A0D2PTY6, A0A0D2PVG2, A0A0D2QIZ7, A0A0D2QMN0, A0A0D2QRH0, A0A0D2R1K0, A0A0D2R6W6, A0A0D2RHT6, A0A0D2S7J2, A0A0D2SFT8, A0A0D2ST55, A0A0D2T0D8, A0A0D2TAW8, A0A0D2TSS5, A0A0D2TUD2, A0A0D2UFL9, A0A0D2UHS9, A0A0D2UXP8, A0A0D2VXW0, B456_N025800 -> Mostly uncharacterized, incl. IRK-interacting protein-like, and Nuclear migration along microfilament
A0A0D2LYM0, A0A0D2PTY6, A0A0D2PVG2, A0A0D2QIZ7, A0A0D2QMN0, A0A0D2QRH0, A0A0D2R1K0, A0A0D2R6W6, A0A0D2RHT6, A0A0D2SFT8, A0A0D2TAW8, A0A0D2TUD2, A0A0D2UHS9, A0A0D2VXW0 -> Mixed, incl. IRK-interacting protein-like, and Nuclear migration along microfilament
